# Protein biosynthesis > translation initiation > Pre-Initiation Complex (PIC) module > eIF2 Met-tRNA binding factor activity > eIF2-alpha kinase regulator (GCN20)

Organism: Brassica rapa
Source: MapMan bin assignment (PLAZA 5.0)

Genes assigned to this bin (1):
- BraA09t37107Z

Identifier: 17.4.1.2.7
Parent bin: Protein biosynthesis > translation initiation > Pre-Initiation Complex (PIC) module > eIF2 Met-tRNA binding factor activity
